# Terpenoid backbone biosynthesis - Borrelia turicatae
KEGG pathway btu00900
Organism: Borrelia turicatae (Prokaryotes > Bacteria > Spirochaetota > Borrelia)
Genes are placed on KEGG's reference pathway by orthology. The organism may not use every step.
Class: Metabolism > Metabolism of terpenoids and polyketides

[C5 isoprenoid biosynthesis, mevalonate pathway (module M00095, partly present)]
1. Acetyl-CoA <=> Acetoacetyl-CoA. 2 Acetyl-CoA <=> CoA + Acetoacetyl-CoA (R00238, EC 2.3.1.9). Catalysed by acetyl-CoA C-acetyltransferase: BT0109.
2. Acetoacetyl-CoA + Acetyl-CoA => (S)-3-Hydroxy-3-methylglutaryl-CoA. (S)-3-Hydroxy-3-methylglutaryl-CoA + CoA <=> Acetyl-CoA + H2O + Acetoacetyl-CoA (R01978, EC 2.3.3.10). Catalysed by hydroxymethylglutaryl-CoA synthase: BT0683.
3. (S)-3-Hydroxy-3-methylglutaryl-CoA => (R)-Mevalonate. Reaction R02082. No gene is listed for this step.
4. (R)-Mevalonate => (R)-5-Phosphomevalonate. ATP + (R)-Mevalonate <=> ADP + (R)-5-Phosphomevalonate (R02245, EC 2.7.1.36). Catalysed by mevalonate kinase: BT0688.
5. (R)-5-Phosphomevalonate => (R)-5-Diphosphomevalonate. ATP + (R)-5-Phosphomevalonate <=> ADP + (R)-5-Diphosphomevalonate (R03245, EC 2.7.4.2). Catalysed by phosphomevalonate kinase: BT0687.
6. (R)-5-Diphosphomevalonate => Isopentenyl diphosphate. ATP + (R)-5-Diphosphomevalonate <=> ADP + Orthophosphate + Isopentenyl diphosphate + CO2 (R01121, EC 4.1.1.33). Catalysed by diphosphomevalonate decarboxylase: BT0686.
7. Isopentenyl diphosphate <=> Dimethylallyl diphosphate (R01123, EC 5.3.3.2). Catalysed by isopentenyl-diphosphate Delta-isomerase: BT0684.

[Further reactions]
(S)-3-Hydroxy-3-methylglutaryl-CoA <=> (R)-Mevalonate. (R)-Mevalonate + CoA + 2 NAD+ <=> (S)-3-Hydroxy-3-methylglutaryl-CoA + 2 NADH + 2 H+ (R02081, EC 1.1.1.88). Catalysed by hydroxymethylglutaryl-CoA reductase: BT0685.
trans,trans-Farnesyl diphosphate => di-trans,poly-cis-Undecaprenyl diphosphate. trans,trans-Farnesyl diphosphate + 8 Isopentenyl diphosphate <=> di-trans,poly-cis-Undecaprenyl diphosphate + 8 Diphosphate (R06447, EC 2.5.1.31). Catalysed by undecaprenyl diphosphate synthase: BT0120.
trans,trans-Farnesyl diphosphate => all-trans-Octaprenyl diphosphate. trans,trans-Farnesyl diphosphate + 5 Isopentenyl diphosphate <=> all-trans-Octaprenyl diphosphate + 5 Diphosphate (R09248, EC 2.5.1.90). Catalysed by octaprenyl-diphosphate synthase: BT0314.
